One subsystem of EMBL GEMs Thioalkalivibrio denitrificans ALJD, a genome-scale metabolic model of Thioalkalivibrio denitrificans ALJD: 3 reactions and 3 genes.
The model file names no subsystems; reactions are grouped by the subsystem or pathway that their identifiers have in BiGG, VMH, KEGG or MetaCyc, so a group may be only a fragment of its pathway.

- L-Alanine + H2O + NAD+ -> H+ + NADH + Ammonium + Pyruvate in the cytosol. L-alanine dehydrogenase (EC 1.4.1.1), encoded by WP_077278169.1.
- N2-Acetyl-L-ornithine + L-Glutamate <-> N-Acetyl-L-glutamate + Ornithine in the cytosol. Ornithine transacetylase (EC 2.3.1.35), encoded by WP_077280034.1.
- L-Homoserine + O-Phospho-L-serine -> O-Phospho-L-homoserine + L-Serine in the cytosol. Phosphoserine:homoserine phosphotransferase, encoded by WP_077277422.1.

Subsystem: Amino Acid Metabolism